Cysteine Metabolism in Streptomyces mobaraensis NBRC 13819 DSM 40847
Subsystem of EMBL GEMs Streptomyces mobaraensis NBRC 13819 DSM 40847, a genome-scale metabolic model of Streptomyces mobaraensis NBRC 13819 DSM 40847. It holds 8 reactions and 13 genes.
The model file names no subsystems; reactions are grouped by the subsystem or pathway that their identifiers have in BiGG, VMH, KEGG or MetaCyc, so a group may be only a fragment of its pathway.

1. Alanyl aminopeptidase (cys-gly) (AMPTASECG), EC 3.4.13.18
   Cys-Gly + H2O → L-Cysteine + Glycine  (cytosol)
   Genes: WP_004952966.1 or WP_004955785.1

2. Cysteine Desulfhydrase (CYSDS), EC 4.4.1.8
   L-Cysteine + H2O → Hydrogen sulfide + Ammonium + Pyruvate  (cytosol)
   Genes: WP_004940964.1

3. Cysteine synthase (CYSS), EC 2.5.1.65
   O-Acetyl-L-serine + Hydrogen sulfide → Acetate + L-Cysteine + H+  (cytosol)
   Genes: WP_004939228.1 or WP_004951077.1

4. Sulfate adenyltransferase (SADT2), EC 2.7.7.4
   ATP + GTP + H2O + Sulfate → Adenosine 5'-phosphosulfate + GDP + Phosphate + Diphosphate  (cytosol)
   Genes: WP_004950423.1 or (WP_004949395.1 and WP_004949397.1)

5. Adenylyl-sulfate kinase (ADSK), EC 2.7.1.25
   Adenosine 5'-phosphosulfate + ATP → ADP + H+ + 3'-Phosphoadenylyl sulfate  (cytosol)
   Genes: WP_004949399.1 or (WP_004949395.1 and WP_004949397.1)

6. Phosphoadenylyl-sulfate reductase (thioredoxin) (PAPSR), EC 1.8.4.8
   3'-Phosphoadenylyl sulfate + Reduced thioredoxin → 2 H+ + Adenosine 3',5'-bisphosphate + Sulfite + Oxidized thioredoxin  (cytosol)
   Genes: WP_004946825.1 or WP_004949401.1 or WP_004955420.1

7. 3',5'-bisphosphate nucleotidase (BPNT), EC 3.1.3.7
   H2O + Adenosine 3',5'-bisphosphate → AMP + Phosphate  (cytosol)

8. Serine O-acetyltransferase (SERAT), EC 2.3.1.30
   Acetyl-CoA + L-Serine ⇌ O-Acetyl-L-serine + Coenzyme A  (cytosol)
   Genes: WP_004951661.1